Organism: Citrus clementina
Source: MapMan bin assignment (PLAZA 5.0)

Triose-phosphate translocation (2):
LOC18045663 LOC18051614

Biosynthesis (15):
- Ciclev10015425m.g
- LOC18032032 (probable sucrose-phosphate synthase 3)
- LOC18033924 (triosephosphate isomerase, cytosolic)
- LOC18039774 (UTP--glucose-1-phosphate uridylyltransferase)
- LOC18039936 (sucrose-phosphatase 2)
- LOC18040008 (fructose-bisphosphate aldolase 6, cytosolic)
- LOC18040806 (fructose-1,6-bisphosphatase, cytosolic)
- LOC18041337 (glucose-6-phosphate isomerase, cytosolic 2B)
- LOC18044197 (triosephosphate isomerase, cytosolic)
- LOC18049259 (probable sucrose-phosphate synthase 4)
- LOC18050221 (UTP--glucose-1-phosphate uridylyltransferase)
- LOC18052689 (phosphoglucomutase, cytoplasmic)
- LOC18054367 (fructose-bisphosphate aldolase, cytoplasmic isozyme 1)
- LOC18054473 (probable sucrose-phosphate synthase 1)
- LOC18055832 (probable sucrose-phosphate synthase 1)

Translocation (1):
- LOC18043906 (sucrose transport protein SUC3)

Degradation (29):
LOC18035546 LOC18041600 LOC18046743 LOC18033371 LOC18054639 LOC18037745 LOC18032959 LOC18047697 LOC18032035 LOC18039401 Ciclev10027399m.g LOC18044259 LOC18046804 LOC18031298 LOC18033608 LOC18035909 LOC18055984 LOC18036645 LOC18050513 Ciclev10024638m.g LOC18037603 LOC18038613 LOC18043168 LOC18049014 LOC18047684
LOC18039607 LOC18054645 LOC18054861 LOC18046805

Regulation of partitioning (1):
- LOC18034405 (6-phosphofructo-2-kinase/fructose-2,6-bisphosphatase)

MapMan bin: Carbohydrate metabolism > sucrose metabolism
Identifier: 3.1
Parent bin: Carbohydrate metabolism
Child terms with annotated genes: Carbohydrate metabolism > sucrose metabolism > triose-phosphate translocation (2); Carbohydrate metabolism > sucrose metabolism > biosynthesis (15); Carbohydrate metabolism > sucrose metabolism > translocation (1); Carbohydrate metabolism > sucrose metabolism > degradation (29); Carbohydrate metabolism > sucrose metabolism > regulation of sucrose/starch partitioning (1)
